A KEGG organism pathway
Organism: Devosia sp. H5989 (Prokaryotes > Bacteria > Alphaproteobacteria > Devosia)
Genes are placed on KEGG's reference pathway by orthology. The organism may not use every step.

Reaction sequence 1
1. L-Glutamate => N-Acetyl-L-glutamate. Acetyl-CoA + L-Glutamate <=> CoA + N-Acetyl-L-glutamate (R00259, EC 2.3.1.1). Catalysed by glutamate N-acetyltransferase / amino-acid N-acetyltransferase: XM25_15585; N-acetylglutamate synthase: XM25_16055.
2. N-Acetyl-L-glutamate => N-Acetyl-L-glutamate 5-phosphate. ATP + N-Acetyl-L-glutamate <=> ADP + N-Acetyl-L-glutamate 5-phosphate (R02649, EC 2.7.2.8). Catalysed by acetylglutamate kinase: XM25_20315.
3. N-Acetyl-L-glutamate 5-phosphate => N-Acetyl-L-glutamate 5-semialdehyde. N-Acetyl-L-glutamate 5-semialdehyde + Orthophosphate + NADP+ <=> N-Acetyl-L-glutamate 5-phosphate + NADPH + H+ (R03443, EC 1.2.1.38). Catalysed by N-acetyl-gamma-glutamyl-phosphate reductase: XM25_17445.
4. N-Acetyl-L-glutamate 5-semialdehyde => N-Acetylornithine. N-Acetylornithine + 2-Oxoglutarate <=> N-Acetyl-L-glutamate 5-semialdehyde + L-Glutamate (R02283, EC 2.6.1.11). Catalysed by acetylornithine/N-succinyldiaminopimelate aminotransferase: XM25_22355.
5. N-Acetylornithine => L-Ornithine. N-Acetylornithine + H2O <=> Acetate + L-Ornithine (R00669, EC 3.5.1.16). Catalysed by acetylornithine deacetylase: XM25_06245. Alternatively: N-Acetylornithine + L-Glutamate <=> L-Ornithine + N-Acetyl-L-glutamate (R02282, EC 2.3.1.35). Catalysed by glutamate N-acetyltransferase / amino-acid N-acetyltransferase: XM25_15585.

Reaction sequence 2
1. Carbamoyl phosphate + L-Ornithine => L-Citrulline. Carbamoyl phosphate + L-Ornithine <=> Orthophosphate + L-Citrulline (R01398, EC 2.1.3.3). Catalysed by ornithine carbamoyltransferase: XM25_22360.
2. L-Citrulline + L-Aspartate => N-(L-Arginino)succinate. ATP + L-Citrulline + L-Aspartate <=> AMP + Diphosphate + N-(L-Arginino)succinate (R01954, EC 6.3.4.5). Catalysed by argininosuccinate synthase: XM25_16800.
3. N-(L-Arginino)succinate => L-Arginine + Fumarate. N-(L-Arginino)succinate <=> Fumarate + L-Arginine (R01086, EC 4.3.2.1). Catalysed by argininosuccinate lyase: XM25_16065, XM25_20865.

Reaction sequence 3 (genes listed for only part of it)
1. Ammonia => L-Glutamine. ATP + L-Glutamate + Ammonia <=> ADP + Orthophosphate + L-Glutamine (R00253, EC 6.3.1.2). Catalysed by glutamine synthetase: XM25_22290, glnA (XM25_07190).
2. L-Glutamine => Carbamoyl phosphate. 2 ATP + L-Glutamine + HCO3- + H2O <=> 2 ADP + Orthophosphate + L-Glutamate + Carbamoyl phosphate (R00575, EC 6.3.5.5). Catalysed by carbamoyl-phosphate synthase large subunit: XM25_11965; carbamoyl-phosphate synthase small subunit: XM25_11900.
3. Carbamoyl phosphate => L-Citrulline. Reaction R01398 (XM25_22360), as in step 1 of reaction sequence 2.
4. L-Citrulline => N-(L-Arginino)succinate. Reaction R01954 (XM25_16800), as in step 2 of reaction sequence 2.
5. N-(L-Arginino)succinate => L-Arginine. Reaction R01086 (XM25_16065, XM25_20865), as in step 3 of reaction sequence 2.
6. L-Arginine => CO2 + Ammonia. Reaction R13308. No gene is listed for this step.

Further reactions
  N-Acetyl-L-citrulline => L-Citrulline. N-Acetyl-L-citrulline + H2O <=> Acetate + L-Citrulline (R09107, EC 3.5.1.16). Catalysed by acetylornithine deacetylase: XM25_06245.
  L-Arginine => L-Ornithine + Urea. L-Arginine + H2O <=> L-Ornithine + Urea (R00551, EC 3.5.3.1). Catalysed by arginase: XM25_15010.
  L-Glutamate <=> Ammonia. L-Glutamate + NAD+ + H2O <=> 2-Oxoglutarate + Ammonia + NADH + H+ (R00243, EC 1.4.1.2). Catalysed by glutamate dehydrogenase: XM25_17165.
  L-Glutamate <=> Ammonia. L-Glutamate + NADP+ + H2O <=> 2-Oxoglutarate + Ammonia + NADPH + H+ (R00248, EC 1.4.1.4). Catalysed by glutamate dehydrogenase (NADP+): XM25_17425.
  L-Glutamine => Ammonia. L-Glutamine + H2O <=> L-Glutamate + Ammonia (R00256, EC 3.5.1.2, 6.3.5.5). Catalysed by carbamoyl-phosphate synthase large subunit: XM25_11965; carbamoyl-phosphate synthase small subunit: XM25_11900; phosphoribosylformylglycinamidine synthase subunit PurQ / glutaminase: XM25_10100.
  Urea => Ammonia + HCO3-. Urea + 2 H2O <=> HCO3- + 2 Ammonia (R13420, EC 3.5.1.5). Catalysed by urease subunit alpha: ureC (XM25_11410); urease subunit beta: ureB (XM25_11395); urease subunit gamma: ureA (XM25_11390).
  2-Oxoglutarate => L-Glutamate. L-Aspartate + 2-Oxoglutarate <=> Oxaloacetate + L-Glutamate (R00355, EC 2.6.1.1). Catalysed by aspartate aminotransferase: XM25_12040, XM25_21675; aspartate aminotransferase: XM25_18600, XM25_00455.

Compounds on the reference map, across all species
CO2; Ammonia; L-Glutamate; 2-Oxoglutarate; L-Aspartate; L-Arginine; L-Glutamine; L-Ornithine; Urea; Fumarate; Carbamoyl phosphate; L-Citrulline; N-Acetylornithine; N-Acetyl-L-glutamate; Urea-1-carboxylate; N-Acetyl-L-glutamate 5-semialdehyde; N-(L-Arginino)succinate; N-Acetyl-L-glutamate 5-phosphate; N-Acetyl-L-citrulline; LysW-L-glutamate; LysW-L-glutamyl 5-phosphate; LysW-L-glutamate 5-semialdehyde; LysW-L-ornithine

This pathway is Arginine biosynthesis - Devosia sp. H5989.
KEGG pathway deq00220
Class: Metabolism > Amino acid metabolism

Modules complete in this genome
  Ornithine biosynthesis, glutamate => ornithine (M00028)
  Arginine biosynthesis, ornithine => arginine (M00844)

Related pathways
  Citrate cycle (TCA cycle); Pyrimidine metabolism; Alanine, aspartate and glutamate metabolism; Arginine and proline metabolism; D-Amino acid metabolism; Nitrogen metabolism
